Lysine metabolism in Pseudosphingobacterium domesticum DSM 18733
Subsystem of EMBL GEMs Pseudosphingobacterium domesticum DSM 18733, a genome-scale metabolic model of Pseudosphingobacterium domesticum DSM 18733. It holds 16 reactions and 9 genes.
The model file names no subsystems; reactions are grouped by the subsystem or pathway that their identifiers have in BiGG, VMH, KEGG or MetaCyc, so a group may be only a fragment of its pathway.

reaction | equation | compartment | EC | gene rule | PMID
LYSMO: Lysine oxygenase | L-Lysine + O2 → CO2 + H+ + H2O + 5-Aminopentanamide | cytosol | 1.13.12.2 | - | -
APENTAMAH | H2O + 5-Aminopentanamide → 5-Aminopentanoate + Ammonia | cytosol | 3.5.1.30 | WP_093317645.1 | -
APTNAT: 5-aminopentanoate:2-oxoglutarate aminotransferase | 2-Oxoglutarate + 5-Aminopentanoate ⇌ L-Glutamate + 5-Oxopentanoate | cytosol | 2.6.1.48 | - | -
AATA: 2 aminoadipate transaminase | L-Glutamate + 2 Oxoadipate ⇌ 2-Oxoglutarate + L 2 Aminoadipate | cytosol | 2.6.1.39 | - | -
OXPTNDH: Glutarate-semialdehyde:NAD+ oxidoreductase | H2O + Nicotinamide adenine dinucleotide + 5-Oxopentanoate → 2 H+ + Nicotinamide adenine dinucleotide - reduced + Glutarate | cytosol | 1.2.1.20 | WP_093319034.1 or WP_093326612.1 or WP_093330115.1 | -
GLCOAS: Glutaryl-CoA synthetase | ATP + Coenzyme A + Glutarate → ADP + Phosphate + Glutaryl-CoA | cytosol | 6.2.1.6 | WP_093331895.1 | -
GLUTCOADHc: Glutaryl-CoA dehydrogenase (citosol) | Flavin adenine dinucleotide oxidized + H+ + Glutaryl-CoA → Crotonoyl-CoA + CO2 + Flavin adenine dinucleotide reduced | cytosol | 1.3.99.7 | - | -
LYSRC: Lysine racemase | L-Lysine ⇌ D-Lysine | cytosol | 5.1.1.9 | - | -
DLYSPYRAT: D Lysinepyruvate aminotransferase | Pyruvate + D-Lysine ⇌ D-Alanine + 6-Amino-2-oxohexanoate | cytosol | - | - | -
AOXHEXCYCL: PPD2CSPp spontaneous cyclization reaction | 6-Amino-2-oxohexanoate ⇌ H2O + Delta1-Piperideine-2-carboxylate | cytosol | - | - | -
1PPDCRc: L PipecolateNADP 2 oxidoreductase | H+ + Nicotinamide adenine dinucleotide phosphate - reduced + Delta1-Piperideine-2-carboxylate → Nicotinamide adenine dinucleotide phosphate + L-Pipecolate | cytosol | 1.5.1.21 | - | -
LPCOXc: L Pipecolateoxygen 1 6 oxidoreductase | O2 + L-Pipecolate → H+ + Hydrogen peroxide + 2,3,4,5-Tetrahydropyridine-2-carboxylate | cytosol | 1.5.3.7 | WP_093320547.1 | -
AADSACYCL: AAPSAS | H+ + H2O + 2,3,4,5-Tetrahydropyridine-2-carboxylate ⇌ L 2 Aminoadipate 6 semialdehyde | cytosol | 1.2.1.31, 1.4.1.18 | - | -
AASAD3: L-aminoadipate-semialdehyde dehydrogenase (NADH) | H2O + Nicotinamide adenine dinucleotide + L 2 Aminoadipate 6 semialdehyde → 2 H+ + Nicotinamide adenine dinucleotide - reduced + L 2 Aminoadipate | cytosol | 1.2.1.31 | WP_093326191.1 | -
OXOADLR: 2 Oxoadipatelipoamde 2 oxidoreductase decarboxylating and acceptor succinylating | H+ + 2 Oxoadipate + Lipoamide → CO2 + S-Glutaryldihydrolipoamide | cytosol | 1.2.4.2 | WP_093328281.1 | -
GLCOASYNT: Glutaryl CoAdihydrolipoamide S succinyltransferase | Coenzyme A + S-Glutaryldihydrolipoamide → Dihydrolipoamide + Glutaryl-CoA | cytosol | 2.3.1.61 | WP_093328284.1 | -

Genes: WP_093326191.1, WP_093317645.1, WP_093331895.1, WP_093328284.1, WP_093320547.1, WP_093328281.1, WP_093319034.1, WP_093326612.1, WP_093330115.1